Salicylic acid signaling

Organism: Cucumis melo
Source: Plant Reactome R-CML-6788019

Inferred computationally, by protein orthology, from the curated rice pathway; names of forms and residue numbers follow that pathway's proteins.

Part of: Hormone signaling, transport, and metabolism

Steps (the source gives no order; links and order are inferred where one step's product is used by another):

Step 1. Formation of EDS1/PAD4 complex
Inputs: LOC103486086 + LOC103493946
Outputs: EDS1/PAD4 complex
Takes place in: cytosol
Activators (+): ST
Where:
  EDS1/PAD4 complex = complex of LOC103486086, LOC103493946
  ST = salicylate
Followed by: step 2

Step 2. Nuclear uptake of EDs1/PAD4 complex
Inputs: EDS1/PAD4 complex [cytosol]
Outputs: EDS1/PAD4 complex [nucleoplasm]
Followed by: step 3

Step 3. Transcription of ICS1(Os09g0361500)
Outputs: LOC103493974
Takes place in: nucleoplasm
Activators (+): activated CaM/CBP60g/SARD1 complex | EDS1/PAD4 complex | CPK5/Ca2+/WRKY complex
Negative regulators: activated CaM/CBP60a complex
Where:
  activated CaM/CBP60g/SARD1 complex = complex of LOC103494282, MELO3C002099.2, CaM/Ca2+
  CaM/Ca2+ = complex of Ca2+, Ghost homologue of CaM
  activated CaM/CBP60a complex = complex of LOC103493934, CaM/Ca2+
  CPK5/Ca2+/WRKY complex = complex of CPK5/Ca2+ complex, Homologues of Os06g0649000
  CPK5/Ca2+ complex = complex of LOC103492573, Ca2+
  Homologues of Os06g0649000 = any of LOC103493754, LOC103488347, LOC103502820

Step 4. Transcription of WRKY 13
Outputs: LOC103495493
Takes place in: nucleoplasm
Followed by: step 5

Step 5. Transcription of WRKY42
Outputs: LOC103503752
Takes place in: nucleoplasm
Negative regulators: LOC103495493

Step 6. Transcription of HSF1
Outputs: Homologues of HSF1 (Os04g0568700)
Takes place in: nucleoplasm
Activators (+): Phosphorylated WRKY 45
Where:
  Homologues of HSF1 (Os04g0568700) = any of LOC103486932, LOC103499510

Step 7. Cu2+ Salicylic acid activate NPR3/NPR4
Inputs: Homologues of OsNH3/OsNH2/NPR3/NPR4 Like (OS01G0767900) + Cu2+ + ST
Outputs: activated NPR3/NPR4
Takes place in: cytosol
Where:
  Homologues of OsNH3/OsNH2/NPR3/NPR4 Like (OS01G0767900) = any of LOC103498301, MELO3C016187.2
  activated NPR3/NPR4 = complex of Cu2+, ST, Homologues of OsNH3/OsNH2/NPR3/NPR4 Like (OS01G0767900)

Step 8. SA binds and activates OsMPK6
Inputs: ST + LOC103482781
Outputs: activated MPK6
Takes place in: cytosol
Where:
  activated MPK6 = complex of ST, LOC103482781

Step 9. Homologous recombination DNA repair (BRCA2A like)
Inputs: MELO3C009135.2 + DNA breakage
Outputs: Homologous recombination/ DNA repair
Takes place in: nucleoplasm

Step 10. Homologous recombiantion DNA repair (RAD51)
Inputs: MELO3C015555.2 + DNA breakage
Outputs: Homologous recombination/ DNA repair
Takes place in: nucleoplasm
Activators (+): salicylate

Members (19): LOC103482781, LOC103486086, LOC103486932, LOC103488347, LOC103492573, LOC103493754, LOC103493934, LOC103493946, LOC103493974, LOC103494282, LOC103495493, LOC103498301, LOC103499510, LOC103502820, LOC103503752, MELO3C002099.2, MELO3C009135.2, MELO3C015555.2, MELO3C016187.2